# Mycolic acid biosynthesis - Lactococcus formosensis
KEGG pathway lfo00074
Organism: Lactococcus formosensis (Prokaryotes > Bacteria > Bacilli > Lactococcus)
Projected from a reference pathway through KEGG orthologs, so not all of it need apply to this organism.
Only part of this genome's gene assignments is listed here.
Class: Metabolism > Lipid metabolism

Mycolic acids are alpha-alkyl, beta-hydroxy long-chain fatty acids, which are essential components of the cell walls of mycobacteria and related bacteria such as Nocardia and Rhodococcus. The structures of mycolic acids are composed of a meromycolic chain and an alpha-branch. Functional groups and carbon chain lengths vary depending on the genus, species and strain levels of bacteria. Corynebacteria also synthesize mycolic acids, called corynomycolic acids, which are shorter and less modified than mycobacterial mycolic acids. In mycobacteria, the biosynthetic pathway starts with de novo synthesis and elongation of fatty acids by FAS I and FAS II, respectively. FAS II products undergo further elongation, desaturation and modification to produce meromycolic acids, while carboxylation of very-long-chain acyl-CoA further elongated by FAS I yields carboxyacyl-CoA (alpha-branch). Mycolic beta-ketoester formed by condensation of the activated meromycolic chain and the carboxylated acyl chain, upon reduction, leads to the mature mycolate, TMM (trehalose monomycolate). Mycolyltransferase (Ag85) then catalyzes the transfer of a mycolate from TMM to the cell wall arabinogalactan and to other TMMs to form mAGP and TDM (trehalose dimycolate), respectively.

Reactions
Malonyl-CoA + Acyl-carrier protein => Malonyl-[acyl-carrier protein]. Malonyl-CoA + Acyl-carrier protein <=> CoA + Malonyl-[acyl-carrier protein] (R01626, EC 2.3.1.39). Catalysed by [acyl-carrier-protein] S-malonyltransferase: fabD (LMK00_02570).
Apo-[acyl-carrier protein] => Acyl-carrier protein. CoA + Apo-[acyl-carrier protein] <=> Adenosine 3',5'-bisphosphate + Acyl-carrier protein (R01625, EC 2.7.8.7). Catalysed by holo-[acyl-carrier protein] synthase: acpS (LMK00_02795).
